Nicotinate and nicotinamide metabolism in Aliivibrio sp.
Subsystem of Aliivibrio_sp__A23_bc67__testmultiplegenomes_RAST_fbamodel_SEED_model (TheMEMOLab/SalmonMicrobialGenomeAtlas_SMGA), a genome-scale metabolic model of Aliivibrio sp.. It holds 14 reactions and 20 genes.
The model file names no subsystems; reactions are grouped by the subsystem or pathway that their identifiers have in BiGG, VMH, KEGG or MetaCyc, so a group may be only a fragment of its pathway.

1. NADPH:NAD+ oxidoreductase (B-specific) (rxn00083_c0), EC 1.6.1.1, 1.6.1.2, 1.6.1.3
   NAD + NADPH -> NADH + NADP  (cytosol_0)
   Genes: Aliivibrio_sp._A23_bc67__testmultiplegenomes.RAST.CDS.3041 or Aliivibrio_sp._A23_bc67__testmultiplegenomes.RAST.CDS.374 or Aliivibrio_sp._A23_bc67__testmultiplegenomes.RAST.CDS.3041 or Aliivibrio_sp._A23_bc67__testmultiplegenomes.RAST.CDS.3042

2. ATP:NAD+ 2'-phosphotransferase (rxn00077_c0), EC 2.7.1.23
   ATP + NAD <-> NADP + ADP + H+  (cytosol_0)
   Genes: Aliivibrio_sp._A23_bc67__testmultiplegenomes.RAST.CDS.788

3. NAD+ phosphohydrolase (rxn00076_c0), EC 3.6.1.22, 3.6.1.9
   H2O + NAD -> AMP + 2 H+ + Nicotinamide ribonucleotide  (cytosol_0)
   Genes: Aliivibrio_sp._A23_bc67__testmultiplegenomes.RAST.CDS.410

4. Nicotinamide ribonucleotide phosphohydrolase (rxn01670_c0), EC 3.1.3.5
   H2O + Nicotinamide ribonucleotide -> Phosphate + N-Ribosylnicotinamide  (cytosol_0)
   Genes: (Aliivibrio_sp._A23_bc67__testmultiplegenomes.RAST.CDS.3242 or Aliivibrio_sp._A23_bc67__testmultiplegenomes.RAST.CDS.2242 or Aliivibrio_sp._A23_bc67__testmultiplegenomes.RAST.CDS.1352) or Aliivibrio_sp._A23_bc67__testmultiplegenomes.RAST.CDS.727

5. N-Ribosylnicotinamide:orthophosphate ribosyltransferase (rxn01646_c0), EC 2.4.2.1
   Phosphate + N-Ribosylnicotinamide <-> H+ + Nicotinamide + Ribose 1-phosphate  (cytosol_0)
   Genes: (Aliivibrio_sp._A23_bc67__testmultiplegenomes.RAST.CDS.2524 or Aliivibrio_sp._A23_bc67__testmultiplegenomes.RAST.CDS.3236) or (Aliivibrio_sp._A23_bc67__testmultiplegenomes.RAST.CDS.1356 or Aliivibrio_sp._A23_bc67__testmultiplegenomes.RAST.CDS.1722)

6. Nicotinate D-ribonucleoside:orthophosphate ribosyltransferase (rxn01647_c0), EC 2.4.2.1
   Phosphate + Nicotinate D-ribonucleoside <-> H+ + Niacin + Ribose 1-phosphate  (cytosol_0)
   Genes: Aliivibrio_sp._A23_bc67__testmultiplegenomes.RAST.CDS.3236 or Aliivibrio_sp._A23_bc67__testmultiplegenomes.RAST.CDS.2524

7. Nicotinamide-D-ribonucleotide amidohydrolase (rxn01669_c0), EC 3.5.1.42
   H2O + Nicotinamide ribonucleotide <-> NH3 + Nicotinate ribonucleotide  (cytosol_0)
   Genes: Aliivibrio_sp._A23_bc67__testmultiplegenomes.RAST.CDS.2495

8. Nicotinate D-ribonucleotide phosphohydrolase (rxn02400_c0), EC 3.1.3.5
   H2O + Nicotinate ribonucleotide -> Phosphate + Nicotinate D-ribonucleoside  (cytosol_0)
   Genes: Aliivibrio_sp._A23_bc67__testmultiplegenomes.RAST.CDS.727 or (Aliivibrio_sp._A23_bc67__testmultiplegenomes.RAST.CDS.3242 or Aliivibrio_sp._A23_bc67__testmultiplegenomes.RAST.CDS.1352 or Aliivibrio_sp._A23_bc67__testmultiplegenomes.RAST.CDS.2242) or (Aliivibrio_sp._A23_bc67__testmultiplegenomes.RAST.CDS.189 or Aliivibrio_sp._A23_bc67__testmultiplegenomes.RAST.CDS.727)

9. ATP:nicotinamide-nucleotide adenylyltransferase (rxn02155_c0), EC 2.7.7.1, 2.7.7.18
   ATP + Nicotinate ribonucleotide <-> PPi + Deamido-NAD  (cytosol_0)
   Genes: Aliivibrio_sp._A23_bc67__testmultiplegenomes.RAST.CDS.3027

10. deamido NAD plus ammonia ligase AMP forming (rxn00138_c0), EC 6.3.1.5, 6.3.5.1
   ATP + NH3 + Deamido-NAD -> NAD + PPi + AMP + 2 H+  (cytosol_0)
   Genes: Aliivibrio_sp._A23_bc67__testmultiplegenomes.RAST.CDS.3026

11. ATP:nicotinamide-nucleotide adenylyltransferase (rxn00105_c0), EC 2.7.7.1, 2.7.7.18
   ATP + Nicotinamide ribonucleotide -> NAD + PPi  (cytosol_0)
   Genes: Aliivibrio_sp._A23_bc67__testmultiplegenomes.RAST.CDS.3027

12. L aspartate oxygen oxidoreductase (rxn00338_c0), EC 1.4.3.16
   O2 + L-Aspartate -> H2O2 + H+ + Iminoaspartate  (cytosol_0)
   Genes: Aliivibrio_sp._A23_bc67__testmultiplegenomes.RAST.CDS.704

13. glycerone phosphate iminosuccinate alkyltransferase cyclizing (rxn02988_c0), EC 2.5.1.72
   Glycerone-phosphate + Iminoaspartate -> 2 H2O + Phosphate + Quinolinate  (cytosol_0)
   Genes: Aliivibrio_sp._A23_bc67__testmultiplegenomes.RAST.CDS.2048

14. Nicotinate nucleotide pyrophosphate phosphoribosyltransferase carboxylating (rxn02402_c0), EC 2.4.2.19
   H+ + PRPP + Quinolinate -> CO2 + PPi + Nicotinate ribonucleotide  (cytosol_0)
   Genes: Aliivibrio_sp._A23_bc67__testmultiplegenomes.RAST.CDS.617

Genes: Aliivibrio_sp._A23_bc67__testmultiplegenomes.RAST.CDS.3041, Aliivibrio_sp._A23_bc67__testmultiplegenomes.RAST.CDS.374, Aliivibrio_sp._A23_bc67__testmultiplegenomes.RAST.CDS.3042, Aliivibrio_sp._A23_bc67__testmultiplegenomes.RAST.CDS.788, Aliivibrio_sp._A23_bc67__testmultiplegenomes.RAST.CDS.2048, Aliivibrio_sp._A23_bc67__testmultiplegenomes.RAST.CDS.727, Aliivibrio_sp._A23_bc67__testmultiplegenomes.RAST.CDS.3242, Aliivibrio_sp._A23_bc67__testmultiplegenomes.RAST.CDS.1352, Aliivibrio_sp._A23_bc67__testmultiplegenomes.RAST.CDS.2242, Aliivibrio_sp._A23_bc67__testmultiplegenomes.RAST.CDS.189, Aliivibrio_sp._A23_bc67__testmultiplegenomes.RAST.CDS.2495, Aliivibrio_sp._A23_bc67__testmultiplegenomes.RAST.CDS.617, Aliivibrio_sp._A23_bc67__testmultiplegenomes.RAST.CDS.3027, Aliivibrio_sp._A23_bc67__testmultiplegenomes.RAST.CDS.2524, Aliivibrio_sp._A23_bc67__testmultiplegenomes.RAST.CDS.3236, Aliivibrio_sp._A23_bc67__testmultiplegenomes.RAST.CDS.1356, Aliivibrio_sp._A23_bc67__testmultiplegenomes.RAST.CDS.1722, Aliivibrio_sp._A23_bc67__testmultiplegenomes.RAST.CDS.410, Aliivibrio_sp._A23_bc67__testmultiplegenomes.RAST.CDS.704, Aliivibrio_sp._A23_bc67__testmultiplegenomes.RAST.CDS.3026